# Other glycan degradation - Xiphophorus couchianus (Monterrey platyfish)
KEGG pathway xco00511
Organism: Xiphophorus couchianus (Monterrey platyfish) (Eukaryotes > Animals > Fishes > other Teleostei)
Projected from a reference pathway through KEGG orthologs, so not all of it need apply to this organism.
Class: Metabolism > Glycan biosynthesis and metabolism

Genes
neu1 (114156354): sialidase-1 [K01186; EC 3.2.1.18]
114145257: sialidase-3-like [K12357; EC 3.2.1.18]
114149136: sialidase-4-like isoform X1 [K12357; EC 3.2.1.18]
114149137: sialidase-4-like [K12357; EC 3.2.1.18]
114149213: sialidase-4-like [K12357; EC 3.2.1.18]
114149934: sialidase-3-like [K12357; EC 3.2.1.18]
114149961: sialidase-4-like [K12357; EC 3.2.1.18]
114152908: sialidase-3-like [K12357; EC 3.2.1.18]
neu4 (114162000): sialidase-4-like [K12357; EC 3.2.1.18]
glb1 (114144461): beta-galactosidase-like [K12309; EC 3.2.1.23]
hexb (114149579): beta-hexosaminidase subunit beta isoform X1 [K12373; EC 3.2.1.52]
hexa (114152585): beta-hexosaminidase subunit alpha-like [K12373; EC 3.2.1.52]
hexd (114152226): hexosaminidase [K14459; EC 3.2.1.52]
man2c1 (114160579): alpha-mannosidase 2C1 [K01191; EC 3.2.1.24]
man2b1 (114145277): lysosomal alpha-mannosidase [K12311; EC 3.2.1.24]
man2b2 (114157817): epididymis-specific alpha-mannosidase [K12312; EC 3.2.1.24]
manba (114134593): beta-mannosidase [K01192; EC 3.2.1.25]
engase (114148097): cytosolic endo-beta-N-acetylglucosaminidase [K01227; EC 3.2.1.96]
fuca2 (114134053): plasma alpha-L-fucosidase [K01206; EC 3.2.1.51]
fuca1 (114155708): tissue alpha-L-fucosidase [K01206; EC 3.2.1.51]
aga (114139533): N(4)-(beta-N-acetylglucosaminyl)-L-asparaginase [K01444; EC 3.5.1.26]
gba1 (114141690): lysosomal acid glucosylceramidase [K01201; EC 3.2.1.45]
gba2 (114157413): non-lysosomal glucosylceramidase [K17108; EC 3.2.1.45]
